MapMan bin: Chromatin organisation > post-translational histone modification > histone deacetylation > HD1 histone deacetylase family > class-I histone deacetylase activities > SNL-HDA19 histone deacetylase complex > deacetylase component HDA19
Species: Prasinoderma coloniale
Database: MapMan bin assignment (PLAZA 5.0)
Identifier: 12.3.2.1.1.2.1
Parent bin: Chromatin organisation > post-translational histone modification > histone deacetylation > HD1 histone deacetylase family > class-I histone deacetylase activities > SNL-HDA19 histone deacetylase complex

Genes assigned to this bin (1):
- PRCOL_00000601
